DNA damage response > DNA damage sensing and signalling > DNA damage checkpoint activation
Phyllostachys edulis, MapMan bin assignment (PLAZA 5.0)

Identifier: 14.1.3
Parent bin: DNA damage response > DNA damage sensing and signalling
Child terms with annotated genes: DNA damage response > DNA damage sensing and signalling > DNA damage checkpoint activation > ATR-ATRIP DNA damage sensor complex (2); DNA damage response > DNA damage sensing and signalling > DNA damage checkpoint activation > 9-1-1 DNA damage sensor complex (6); DNA damage response > DNA damage sensing and signalling > DNA damage checkpoint activation > 9-1-1 complex recruiting factor (RAD17) (1); DNA damage response > DNA damage sensing and signalling > DNA damage checkpoint activation > checkpoint activation factor (MEI1) (2)

DNA damage response > DNA damage sensing and signalling > DNA damage checkpoint activation > ATR-ATRIP DNA damage sensor complex (2):
PH02Gene29465 PH02Gene14627

DNA damage response > DNA damage sensing and signalling > DNA damage checkpoint activation > 9-1-1 DNA damage sensor complex (6):
PH02Gene13025, PH02Gene47421, PH02Gene09772, PH02Gene14480, PH02Gene36223, PH02Gene47304

DNA damage response > DNA damage sensing and signalling > DNA damage checkpoint activation > 9-1-1 complex recruiting factor (RAD17) (1):
PH02Gene19145

DNA damage response > DNA damage sensing and signalling > DNA damage checkpoint activation > checkpoint activation factor (MEI1) (2):
PH02Gene18823, PH02Gene20737
